Wybutosine-tRNA(Phe) biosynthesis in Ptilorrhoa leucosticta

Class: tRNA modification. Proteins placed by automatic annotation (unreviewed entries).

Member: tRNA(Phe) 7-[(3-amino-3-carboxypropyl)-4-demethylwyosine(37)-N(4)]-methyltransferase (EC 2.1.1.282). Genes: Tyw3 (PTILEU_R00813, A0A7K8MFX5)
  4-demethyl-7-[(3S)-3-amino-3-carboxypropyl]wyosine(37) in tRNA(Phe) + S-adenosyl-L-methionine = 7-[(3S)-3-amino-3-carboxypropyl]wyosine(37) in tRNA(Phe) + S-adenosyl-L-homocysteine + H(+) [RHEA:36635]
